Organism: Mus musculus (translated from human by orthology)
Evidence: text mining, prediction, high-throughput screens or automatic expansion of pathway diagrams; not curated as such by hand

Text-mined or predicted regulation:
1. Hinfp (Histone H4 transcription factor) induces transcription of [this gene product] [ExTRI; PMID 14585971, 17096384, 17163457, 17577209, 17974976, 19170105, 19590016]
2. E2f2 (Transcription factor E2F2) induces transcription of [this gene product] [TFactS, DoRothEA confidence D; PMID 12665581]
3. E2f3 induces transcription of [this gene product] [TFactS, DoRothEA confidence D; PMID 12665581]
4. Stat1 induces transcription of [this gene product] [ExTRI; PMID 20053773]
5. Tp53 (Cellular tumor antigen p53) represses transcription of [this gene product] [ExTRI, GEREDB; PMID 20190802]
6. Transcription factors without a cited paper, each regulates transcription of [this gene product]: Cebpa, Ctcf, Fos, Gata2, Hnf4a [PAZAR, DoRothEA confidence D]; Znf263 [ENCODE-proximal, PAZAR, DoRothEA confidence D]

Target: Npat
Identifier: Q8BMA5
Protein name: Protein NPAT